EMBL GEMs Candidatus Protochlamydia naegleriophila KNic: Membrane Lipid Metabolism
Organism: Candidatus Protochlamydia naegleriophila KNic
26 reactions and 6 genes.
The model file names no subsystems; reactions are grouped by the subsystem or pathway that their identifiers have in BiGG, VMH, KEGG or MetaCyc, so a group may be only a fragment of its pathway.

reaction | equation | compartment | EC | gene rule | PMID
Acetyl-CoA C-acetyltransferase | 2 Acetyl-CoA ⇌ Acetoacetyl-CoA + CoA | cytosol | 2.3.1.9 | - | -
Acetyl-CoA carboxylase | Acetyl-CoA + ATP + Bicarbonate → ADP + H+ + Malonyl-CoA + Phosphate | cytosol | 6.4.1.2 | WP_032125239.1 and WP_059061123.1 and WP_059061126.1 and WP_059061873.1 | -
Malonyl-CoA-ACP transacylase | Acyl carrier protein + Malonyl-CoA ⇌ CoA + Malonyl-[acyl-carrier protein] | cytosol | 2.3.1.86 | - | -
Beta-ketoacyl-ACP synthase | Acetyl-ACP + H+ + Malonyl-[acyl-carrier protein] → Acyl carrier protein + Acetoacetyl-ACP + CO2 | cytosol | 2.3.1.86 | WP_032125395.1 | -
Acetyl-CoA ACP transacylase | Acyl carrier protein + Acetyl-CoA ⇌ Acetyl-ACP + CoA | cytosol | 2.3.1.86 | WP_032125395.1 | -
Beta-ketoacyl-ACP synthase (2) | Acetyl-CoA + H+ + Malonyl-[acyl-carrier protein] → Acetoacetyl-ACP + CO2 + CoA | cytosol | 2.3.1.180 | WP_032125395.1 | -
Malonyl-ACP decarboxylase | H+ + Malonyl-[acyl-carrier protein] → Acetyl-ACP + CO2 | cytosol | 4.1.1.87 | WP_032125395.1 | -
Acyl-CoA dehydrogenase (hexadecanoyl-CoA) | FAD + Palmitoyl-CoA (n-C16:0CoA) ⇌ FADH2 + Trans-Hexadec-2-enoyl-CoA | cytosol | 1.3.99.3 | - | -
3-cis-2-trans-enoyl-CoA isomerase | Hexadecenoyl-CoA (n-C16:1CoA) ⇌ Trans-Hexadec-2-enoyl-CoA | cytosol | 5.3.3.8 | WP_059060857.1 | -
Acyl-CoA dehydrogenase (octadecanoyl-CoA) | FAD + Stearoyl-CoA (n-C18:0CoA) ⇌ FADH2 + Trans-Octadec-2-enoyl-CoA | cytosol | - | - | -
3-cis-2-trans-enoyl-CoA isomerase | Octadecenoyl-CoA (n-C18:1CoA) ⇌ Trans-Octadec-2-enoyl-CoA | cytosol | 5.3.3.8 | WP_059060857.1 | -
3-cis-2-trans-enoyl-CoA isomerase | Tetradecenoyl-CoA (n-C14:1CoA) ⇌ Trans-Tetradec-2-enoyl-CoA | cytosol | 5.3.3.8 | WP_059060857.1 | -
3-hydroxyacyl-CoA dehydratase (3-hydroxytetradecanoyl-CoA) | (S)-3-Hydroxytetradecanoyl-CoA ⇌ H2O + Trans-Tetradec-2-enoyl-CoA | cytosol | 4.2.1.74 | - | -
3-hydroxyacyl-CoA dehydratase (3-hydroxybutanoyl-CoA) | (S)-3-Hydroxybutanoyl-CoA ⇌ Crotonoyl-CoA + H2O | cytosol | 4.2.1.55 | - | -
3-hydroxyacyl-CoA dehydrogenase (acetoacetyl-CoA) | (S)-3-Hydroxybutanoyl-CoA + NAD+ → Acetoacetyl-CoA + H+ + NADH | cytosol | 1.1.1.35 | WP_059060857.1 | -
3-hydroxyacyl-CoA dehydrogenase (3-oxotetradecanoyl-CoA) | (S)-3-Hydroxytetradecanoyl-CoA + NAD+ → 3-Oxotetradecanoyl-CoA + H+ + NADH | cytosol | 1.1.1.35 | WP_059060857.1 | -
3-hydroxyacyl-CoA dehydrogenase (3-oxohexanoyl-CoA) | 3-Oxohexanoyl-CoA + H+ + NADH ⇌ (S)-3-Hydroxyhexanoyl-CoA + NAD+ | cytosol | 1.1.1.35 | - | -
3-hydroxyacyl-CoA dehydrogenase (3-oxohexanoyl-CoA) | (S)-3-Hydroxyhexanoyl-CoA + NAD+ → 3-Oxohexanoyl-CoA + H+ + NADH | cytosol | 1.1.1.35 | WP_059060857.1 | -
3-hydroxyacyl-CoA dehydrogenase (3-oxodecanoyl-CoA) | 3-Oxodecanoyl-CoA + H+ + NADH ⇌ (S)-3-Hydroxydecanoyl-CoA + NAD+ | cytosol | 1.1.1.35 | - | -
3-hydroxyacyl-CoA dehydrogenase (3-oxodecanoyl-CoA) | (S)-3-Hydroxydecanoyl-CoA + NAD+ → 3-Oxodecanoyl-CoA + H+ + NADH | cytosol | 1.1.1.35 | WP_059060857.1 | -
3-hydroxyacyl-CoA dehydrogenase (3-oxododecanoyl-CoA) | 3-Oxododecanoyl-CoA + H+ + NADH ⇌ (S)-3-Hydroxydodecanoyl-CoA + NAD+ | cytosol | 1.1.1.35 | - | -
3-hydroxyacyl-CoA dehydrogenase (3-oxododecanoyl-CoA) | (S)-3-Hydroxydodecanoyl-CoA + NAD+ → 3-Oxododecanoyl-CoA + H+ + NADH | cytosol | 1.1.1.35 | WP_059060857.1 | -
3-hydroxyacyl-CoA dehydrogenase (3-oxohexadecanoyl-CoA) | 3-Oxohexadecanoyl-CoA + H+ + NADH ⇌ (S)-3-Hydroxyhexadecanoyl-CoA + NAD+ | cytosol | 1.1.1.35 | - | -
3-hydroxyacyl-CoA dehydrogenase (3-oxohexadecanoyl-CoA) | (S)-3-Hydroxyhexadecanoyl-CoA + NAD+ → 3-Oxohexadecanoyl-CoA + H+ + NADH | cytosol | 1.1.1.35 | WP_059060857.1 | -
3-hydroxyacyl-CoA dehydrogenase (3-oxooctadecanoyl-CoA), peroxisomal | 3-Oxooctadecanoyl-CoA + H+ + NADH ⇌ (S)-3-Hydroxyoctadecanoyl-CoA + NAD+ | cytosol | 1.1.1.35 | - | -
3-hydroxyacyl-CoA dehydrogenase (3-oxooctadecanoyl-CoA) | (S)-3-Hydroxyoctadecanoyl-CoA + NAD+ → 3-Oxooctadecanoyl-CoA + H+ + NADH | cytosol | 1.1.1.35 | WP_059060857.1 | -